Clusters of the STRING functional association network
Organism: Trifolium pratense

Peptidase of plants and bacteria, and F-box associated: L195_g027130, L195_g032449, L195_g033610, L195_g039384, L195_g021496
Mixed, incl. F-box associated interaction domain, and Stress-induced protein Di19, C-terminal: L195_g048288, L195_g051247, L195_g054194, L195_g026935, L195_g027615, L195_g028407, L195_g028763, L195_g030246, L195_g031456, L195_g032311, L195_g032489, L195_g033565, L195_g033146, L195_g035356, L195_g036230, L195_g036739, L195_g037806, L195_g040000, L195_g024701, L195_g042170, L195_g042325, L195_g043115, L195_g044286, L195_g044900, L195_g044957, L195_g045890, L195_g044733, L195_g015145, L195_g016783, L195_g017598, L195_g017712, L195_g018812, L195_g019167, L195_g019207, L195_g019717, L195_g020731, L195_g020759, L195_g022970, L195_g023737, L195_g024713, L195_g025933, L195_g026084, L195_g000288, L195_g002254, L195_g002337, L195_g004394, L195_g005142, L195_g005204, L195_g005591, L195_g006514, L195_g010255, L195_g010413, L195_g011365, L195_g011485, L195_g011907, L195_g012218, L195_g014538
Mixed, incl. F-box associated interaction domain, and Polygalacturonase QRT3-like: L195_g048288, L195_g027615, L195_g028407, L195_g028763, L195_g030246, L195_g031456, L195_g032489, L195_g033565, L195_g035356, L195_g036230, L195_g036739, L195_g037806, L195_g042325, L195_g043115, L195_g044286, L195_g044900, L195_g044957, L195_g015145, L195_g016783, L195_g017598, L195_g017712, L195_g019167, L195_g019207, L195_g020759, L195_g025933, L195_g026084, L195_g000288, L195_g002337, L195_g004394, L195_g005142, L195_g005204, L195_g005591, L195_g006514, L195_g010255, L195_g010413, L195_g011365, L195_g011907, L195_g012218, L195_g014538
Mixed, incl. Polygalacturonase QRT3-like, and F-box associated interaction domain: L195_g048288, L195_g027615, L195_g028407, L195_g028763, L195_g030246, L195_g031456, L195_g032489, L195_g035356, L195_g036230, L195_g037806, L195_g042325, L195_g043115, L195_g044957, L195_g015145, L195_g017598, L195_g017712, L195_g019167, L195_g019207, L195_g026084, L195_g000288, L195_g002337, L195_g004394, L195_g005204, L195_g005591, L195_g006514, L195_g010413, L195_g011365, L195_g011907, L195_g012218, L195_g014538
Mostly uncharacterized, incl. Polygalacturonase QRT3-like, and Ion channel regulatory protein UNC-93: L195_g048288, L195_g028407, L195_g030246, L195_g031456, L195_g032489, L195_g035356, L195_g036230, L195_g042325, L195_g043115, L195_g044957, L195_g015145, L195_g017598, L195_g017712, L195_g019207, L195_g026084, L195_g000288, L195_g002337, L195_g004394, L195_g005204, L195_g010413, L195_g012218
Mostly uncharacterized, incl. Polygalacturonase QRT3-like, and KIN14B-interacting protein At4g14310-like: L195_g048288, L195_g028407, L195_g030246, L195_g031456, L195_g035356, L195_g036230, L195_g042325, L195_g043115, L195_g044957, L195_g017598, L195_g017712, L195_g026084, L195_g002337, L195_g004394, L195_g005204, L195_g012218
Mixed, incl. KIN14B-interacting protein At4g14310-like, and Red chlorophyll catabolite reductase: L195_g048288, L195_g028407, L195_g030246, L195_g035356, L195_g042325, L195_g043115, L195_g044957, L195_g017712, L195_g026084, L195_g005204
Mixed, incl. KIN14B-interacting protein At4g14310-like, and Red chlorophyll catabolite reductase: L195_g028407, L195_g030246, L195_g035356, L195_g042325, L195_g017712
Mixed, incl. Ion channel regulatory protein UNC-93, and 2-alkenal reductase [NAD(P)+] activity: L195_g032489, L195_g015145, L195_g019207, L195_g000288, L195_g010413
Mixed, incl. Heavy metal-associated isoprenylated plant protein 9-like, and LURP-one-related: L195_g028763, L195_g019167, L195_g006514, L195_g011365, L195_g014538
Mixed, incl. FLC EXPRESSOR/FLX-like, and Zinc finger-XS domain: L195_g033565, L195_g036739, L195_g044286, L195_g044900, L195_g025933, L195_g005142
Mostly uncharacterized, incl. Stress-induced protein Di19, C-terminal, and The ELM2 (Egl-27 and MTA1 homology 2) domain is a small domain of unknown function. It is found in the MTA1 protein that is part of the NuRD complex PUBMED:10226007. The domain is usually found to the N terminus of a myb-like DNA binding domain SANT ...: L195_g051247, L195_g054194, L195_g026935, L195_g032311, L195_g033146, L195_g040000, L195_g024701, L195_g042170, L195_g045890, L195_g044733, L195_g018812, L195_g019717, L195_g020731, L195_g022970, L195_g023737, L195_g024713, L195_g002254, L195_g011485
Mixed, incl. Stress-induced protein Di19, C-terminal, and Protein-membrane adaptor activity: L195_g051247, L195_g054194, L195_g026935, L195_g033146, L195_g040000, L195_g042170, L195_g045890, L195_g044733, L195_g018812, L195_g022970, L195_g024713, L195_g002254
Mixed, incl. Stress-induced protein Di19, C-terminal, and Galactose oxidase/kelch, beta-propeller: L195_g051247, L195_g054194, L195_g040000, L195_g044733, L195_g022970
Mixed, incl. Stress-induced protein Di19, C-terminal, and Protein-membrane adaptor activity: L195_g026935, L195_g042170, L195_g018812, L195_g024713, L195_g002254
Mixed, incl. The ELM2 (Egl-27 and MTA1 homology 2) domain is a small domain of unknown function. It is found in the MTA1 protein that is part of the NuRD complex PUBMED:10226007. The domain is usually found to the N terminus of a myb-like DNA binding domain SANT ..., and Protein NLP: L195_g032311, L195_g024701, L195_g019717, L195_g020731, L195_g023737, L195_g011485
Mixed, incl. Virus X resistance protein-like, coiled-coil domain, and RPM1-interacting protein 4/NOI4: L195_g048385, L195_g048983, L195_g050671, L195_g058992, L195_g051023, L195_g051671, L195_g060665, L195_g053439, L195_g057489, L195_g027635, L195_g028258, L195_g028872, L195_g030663, L195_g030826, L195_g031584, L195_g032458, L195_g032506, L195_g032597, L195_g036325, L195_g036498, L195_g037669, L195_g040660, L195_g041257, L195_g041276, L195_g041923, L195_g044072, L195_g044155, L195_g045735, L195_g046355, L195_g046552, L195_g047109, L195_g047261, L195_g047442, L195_g016089, L195_g014397, L195_g018815, L195_g020539, L195_g020903, L195_g021905, L195_g022885, L195_g024175, L195_g025902, L195_g026743, L195_g003474, L195_g003912, L195_g004916, L195_g005170, L195_g005501, L195_g006507, L195_g007113, L195_g008290, L195_g009626, L195_g010203, L195_g010286, L195_g010650, L195_g010935, L195_g011483
Mixed, incl. Virus X resistance protein-like, coiled-coil domain, and Protein of unknown function DUF4666: L195_g048385, L195_g048983, L195_g050671, L195_g058992, L195_g051023, L195_g051671, L195_g060665, L195_g053439, L195_g057489, L195_g028258, L195_g028872, L195_g031584, L195_g032458, L195_g032506, L195_g036325, L195_g036498, L195_g037669, L195_g041257, L195_g041276, L195_g041923, L195_g044072, L195_g044155, L195_g045735, L195_g046355, L195_g046552, L195_g047261, L195_g016089, L195_g014397, L195_g018815, L195_g024175, L195_g025902, L195_g026743, L195_g003912, L195_g004916, L195_g005501, L195_g008290, L195_g010203, L195_g010286, L195_g010650, L195_g011483
Mostly uncharacterized, incl. Protein of unknown function DUF4666, and N-terminal domain on NACHT_NTPase and P-loop NTPases: L195_g048385, L195_g048983, L195_g050671, L195_g051023, L195_g051671, L195_g060665, L195_g053439, L195_g028258, L195_g028872, L195_g031584, L195_g032458, L195_g036325, L195_g036498, L195_g037669, L195_g041276, L195_g041923, L195_g044072, L195_g044155, L195_g045735, L195_g046355, L195_g046552, L195_g014397, L195_g018815, L195_g025902, L195_g026743, L195_g003912, L195_g008290, L195_g010203, L195_g010650
Mixed, incl. Protein of unknown function DUF4666, and Transcriptional regulator of RNA polII, SAGA, subunit: L195_g050671, L195_g051023, L195_g051671, L195_g060665, L195_g053439, L195_g031584, L195_g036325, L195_g037669, L195_g041276, L195_g045735, L195_g046355, L195_g046552, L195_g018815, L195_g025902, L195_g003912, L195_g010203, L195_g010650
Mixed, incl. Protein of unknown function DUF4666, and Wall-associated receptor kinase galacturonan-binding: L195_g051023, L195_g060665, L195_g031584, L195_g045735, L195_g046355, L195_g010203
Mixed, incl. N-terminal domain on NACHT_NTPase and P-loop NTPases, and Domain of unknown function DUF4005: L195_g053439, L195_g036325, L195_g037669, L195_g041276, L195_g025902
Mixed, incl. PWWP domain containing protein PWWP2-like, and Tubulin-specific chaperone E: L195_g048385, L195_g028258, L195_g028872, L195_g032458, L195_g036498, L195_g041923, L195_g044072, L195_g044155, L195_g014397, L195_g008290
PWWP domain containing protein PWWP2-like, and Virus X resistance protein-like, coiled-coil domain: L195_g028872, L195_g036498, L195_g044072, L195_g044155, L195_g014397
Mostly uncharacterized, incl. Protein of unknown function DUF2921, and Mediator of RNA polymerase II transcription subunit 33A/B: L195_g058992, L195_g057489, L195_g032506, L195_g041257, L195_g047261, L195_g016089, L195_g024175, L195_g004916, L195_g005501, L195_g010286, L195_g011483
Mixed, incl. Wall-associated receptor kinase galacturonan-binding, and Regulation of flower development: L195_g058992, L195_g057489, L195_g041257, L195_g047261, L195_g024175, L195_g010286
Mixed, incl. USP39, and Ubiquitin carboxyl-terminal hydrolase: L195_g049027, L195_g051399, L195_g043375, L195_g044485, L195_g015217, L195_g017845, L195_g018011
Mixed, incl. RPM1-interacting protein 4/NOI4, and Virus X resistance protein-like, coiled-coil domain: L195_g027635, L195_g030663, L195_g032597, L195_g040660, L195_g047109, L195_g020539, L195_g020903, L195_g021905, L195_g022885, L195_g003474, L195_g005170, L195_g006507, L195_g007113, L195_g009626, L195_g010935
Mixed, incl. RPM1-interacting protein 4/NOI4, and Virus X resistance protein-like, coiled-coil domain: L195_g027635, L195_g030663, L195_g020539, L195_g021905, L195_g003474, L195_g005170, L195_g006507, L195_g007113, L195_g009626, L195_g010935
RPM1-interacting protein 4/NOI4, and Virus X resistance protein-like, coiled-coil domain: L195_g027635, L195_g030663, L195_g021905, L195_g006507, L195_g007113
Apoptotic protease-activating factors, helical domain: L195_g056445, L195_g005593, L195_g035868, L195_g040732, L195_g044467, L195_g017612
Mixed, incl. ABA/WDS induced protein, and IRE1alpha activates chaperones: L195_g048773, L195_g049710, L195_g055636, L195_g056049, L195_g027846, L195_g029682, L195_g037423, L195_g046073, L195_g015088, L195_g017956
IRE1alpha activates chaperones, and Kiwellin-like: L195_g049710, L195_g056049, L195_g027846, L195_g029682, L195_g015088
Mostly uncharacterized, incl. Chaperonin-like RbcX, and Ferritin-like domain: L195_g061621, L195_g027198, L195_g030527, L195_g037348, L195_g016581, L195_g017639, L195_g000464, L195_g001155, L195_g005005, L195_g007371, L195_g012462
Mixed, incl. Chaperonin-like RbcX, and Phosphoglucan, water dikinase activity: L195_g061621, L195_g027198, L195_g037348, L195_g017639, L195_g005005, L195_g007371
Mixed, incl. Domain of unknown function (DUF4535), and Polyketide cyclase / dehydrase and lipid transport: L195_g054831, L195_g054961, L195_g029855, L195_g037173, L195_g022612, L195_g004345
Mostly uncharacterized, incl. Borealin, C-terminal, and FLC EXPRESSOR/FLX-like: L195_g048209, L195_g048384, L195_g032586, L195_g050725, L195_g052227, L195_g060972, L195_g053566, L195_g028579, L195_g024409, L195_g029119, L195_g030851, L195_g030979, L195_g031757, L195_g032976, L195_g033420, L195_g034214, L195_g035080, L195_g035435, L195_g036911, L195_g037380, L195_g037640, L195_g032811, L195_g038537, L195_g040134, L195_g036940, L195_g040915, L195_g042766, L195_g043523, L195_g044499, L195_g045882, L195_g014943, L195_g014988, L195_g023316, L195_g022879, L195_g025658, L195_g026197, L195_g008657, L195_g008711, L195_g013034, L195_g013351, L195_g013432
Mostly uncharacterized, incl. Borealin, C-terminal, and FLC EXPRESSOR/FLX-like: L195_g048209, L195_g048384, L195_g032586, L195_g050725, L195_g052227, L195_g060972, L195_g053566, L195_g028579, L195_g024409, L195_g029119, L195_g030851, L195_g030979, L195_g031757, L195_g032976, L195_g033420, L195_g034214, L195_g035080, L195_g036911, L195_g037380, L195_g037640, L195_g036940, L195_g040915, L195_g043523, L195_g045882, L195_g014943, L195_g014988, L195_g023316, L195_g022879, L195_g025658, L195_g026197, L195_g013034, L195_g013351
Mixed, incl. Borealin, C-terminal, and FLC EXPRESSOR/FLX-like: L195_g048384, L195_g032586, L195_g050725, L195_g060972, L195_g053566, L195_g028579, L195_g024409, L195_g029119, L195_g030979, L195_g033420, L195_g035080, L195_g036911, L195_g037380, L195_g037640, L195_g036940, L195_g040915, L195_g043523, L195_g014943, L195_g014988, L195_g023316, L195_g022879, L195_g025658, L195_g013034, L195_g013351
Mixed, incl. Borealin, C-terminal, and FLC EXPRESSOR/FLX-like: L195_g032586, L195_g050725, L195_g060972, L195_g053566, L195_g024409, L195_g029119, L195_g030979, L195_g035080, L195_g036911, L195_g037380, L195_g037640, L195_g036940, L195_g040915, L195_g043523, L195_g014943, L195_g022879, L195_g025658, L195_g013351
